Glutathione biosynthesis in Prunus avium

Class: Sulfur metabolism. Proteins placed by automatic annotation (unreviewed entries).

Sub-pathway: glutathione from L-cysteine and L-glutamate
Step 2 of 2: glutathione synthase (EC 6.3.2.3). Genes: LOC110759684 (A0A6P5SV24)
  gamma-L-glutamyl-L-cysteine + glycine + ATP = glutathione + ADP + phosphate + H(+) [RHEA:13557]

Not placed at a step:
Other members. Genes: LOC110760917 (A0A6P5SS13), LOC110760923 (A0A6P5SZ91)
